N(7)-methylguanine-tRNA biosynthesis in Halomonas elongata DSM 2581

Class: tRNA modification. Proteins placed by automatic annotation (unreviewed entries).

Member: tRNA (guanine(46)-N(7))-methyltransferase (EC 2.1.1.33). Genes: trmB (HELO_4283, E1VBL0)
  guanosine(46) in tRNA + S-adenosyl-L-methionine = N(7)-methylguanosine(46) in tRNA + S-adenosyl-L-homocysteine [RHEA:42708]
